Lipoprotein biosynthesis (signal peptide cleavage) in Nitrosococcus watsonii C-113

Class: Protein modification. Proteins placed by automatic annotation (unreviewed entries).

Other members. Genes: lspA (Nwat_2108, D8K7R4)
